Pentose and glucuronate interconversion in Brachyspira hyodysenteriae ATCC 27164

Class: Carbohydrate metabolism. Proteins placed by automatic annotation (unreviewed entries).

Member: mannonate dehydratase (EC 4.2.1.8). Genes: uxuA (BHYOB78_04965, A0A3B6VRB5)
  D-mannonate = 2-dehydro-3-deoxy-D-gluconate + H2O [RHEA:20097]
Member: glucuronate isomerase (EC 5.3.1.12). Genes: uxaC (BHYOB78_04970, A0A3B6VQN6)
  aldehydo-D-galacturonate = keto-D-tagaturonate [RHEA:27702]
  D-glucuronate = D-fructuronate [RHEA:13049]
